Pyruvate oxidation in Salarchaeum japonicum JCM 16327

Genome GCF_020614395.1 (Euryarchaeota); 6 of 10 orthologous groups present.

- AcoB, Pyruvate/2-oxoglutarate/acetoin dehydrogenase complex, dehydrogenase (E1) component, beta subunit (COG0022; EC 1.2.4.1): LI334_RS12225 (WP_227261098.1, 327 aa)
  N(6)-[(R)-lipoyl]-L-lysyl-[protein] + pyruvate + H(+) = N(6)-[(R)-S(8)-acetyldihydrolipoyl]-L-lysyl-[protein] + CO2
- AceF, Pyruvate/2-oxoglutarate dehydrogenase complex, dihydrolipoamide acyltransferase (E2) component (COG0508; EC 2.3.1.12): LI334_RS12230 (WP_227261099.1, 507 aa)
  N(6)-[(R)-dihydrolipoyl]-L-lysyl-[protein] + acetyl-CoA = N(6)-[(R)-S(8)-acetyldihydrolipoyl]-L-lysyl-[protein] + CoA
- PorA, Pyruvate:ferredoxin oxidoreductase or related 2-oxoacid:ferredoxin oxidoreductase, alpha subunit (COG0674; EC 1.2.7.1): LI334_RS05705 (WP_227262205.1, 580 aa), LI334_RS08590 (WP_227260161.1, 630 aa)
  2 oxidized [2Fe-2S]-[ferredoxin] + pyruvate + CoA = 2 reduced [2Fe-2S]-[ferredoxin] + acetyl-CoA + CO2 + H(+)
- PorB, Pyruvate:ferredoxin oxidoreductase or related 2-oxoacid:ferredoxin oxidoreductase, beta subunit (COG1013; EC 1.2.7.1): LI334_RS05710 (WP_227262206.1, 289 aa), LI334_RS08585 (WP_227260159.1, 311 aa)
  2 oxidized [2Fe-2S]-[ferredoxin] + pyruvate + CoA = 2 reduced [2Fe-2S]-[ferredoxin] + acetyl-CoA + CO2 + H(+)
- PorG, Pyruvate:ferredoxin oxidoreductase or related 2-oxoacid:ferredoxin oxidoreductase, gamma subunit (COG1014; EC 1.2.7.1): LI334_RS05705 (WP_227262205.1, 580 aa), LI334_RS08590 (WP_227260161.1, 630 aa)
  2 oxidized [2Fe-2S]-[ferredoxin] + pyruvate + CoA = 2 reduced [2Fe-2S]-[ferredoxin] + acetyl-CoA + CO2 + H(+)
- AcoA, TPP-dependent pyruvate or acetoin dehydrogenase subunit alpha (COG1071; EC 1.2.4.1): LI334_RS12220 (WP_227261097.1, 373 aa)
  N(6)-[(R)-lipoyl]-L-lysyl-[protein] + pyruvate + H(+) = N(6)-[(R)-S(8)-acetyldihydrolipoyl]-L-lysyl-[protein] + CO2
Not found in this genome: PorD (COG1144), PflD (COG1882), AceE (COG2609), PDC1 (COG3961)
